MapMan bin: RNA processing > organelle machinery > RNA modification > C-to-U RNA editing > PPR-type RNA editing factor activities > RNA editing factor (PPME)
Species: Spirodela polyrhiza
Database: MapMan bin assignment (PLAZA 5.0)
Identifier: 16.11.3.3.4.58
Parent bin: RNA processing > organelle machinery > RNA modification > C-to-U RNA editing > PPR-type RNA editing factor activities

Genes assigned to this bin (1):
- Spipo11G0000100
